Protein biosynthesis > ribosome biogenesis > large ribosomal subunit (LSU) > LSU proteome > component RPL9
Lotus japonicus, MapMan bin assignment (PLAZA 5.0)

Identifier: 17.1.2.1.8
Parent bin: Protein biosynthesis > ribosome biogenesis > large ribosomal subunit (LSU) > LSU proteome

Genes assigned to this bin (8):
- LjContig00155g0020179
- Lj3g0027927
- Lj3g0016060
- Lj3g0001907
- Lj6g0025029
- Lj1g0022053
- Lj6g0018690
- Lj3g0021463
